Glycerophospholipid metabolism in Haemophilus sputorum HK 2154 (part 1 of 2)
Subsystem of AGORA2 Haemophilus sputorum HK 2154, a genome-scale metabolic model of Haemophilus sputorum HK 2154, version 2.01. It holds 137 reactions and 26 genes.
Reactions are grouped by the subsystem they have in other AGORA2 strains.

1. Alkyl Acylglycerol Phosphoethanolamine Transferase (AGLPET)
   1-alkyl 2-acylglycerol + CDP-ethanolamine(1-) + H+ => 1-alkyl 2-acylglycerol 3-phosphoethanolamine + CMP + H2O  (cytoplasm)
   Genes: mraY [WP_007526294.1] or mraY [HMPREF1128_RS08530]

2. 14-methyl-hexa-decanoyl-ACP[acyl-carrier-protein] transferase (AIHPDCOATA), EC 2.3.1.180
   14-methyl-hexa-decanoyl-ACP + CoA <=> acyl carrier protein + fa12coa,Anteiso-C17:0 CoA Anteisoheptadecanoyl-CoA  (cytoplasm)
   Genes: fabD [WP_007526661.1] or fabD [HMPREF1128_RS09810]

3. 2-methylbutanoyl-CoA[acyl-carrier-protein] transferase (2MBCOATA), EC 2.3.1.180
   2-methylbutanoyl-CoA(4-) + acyl carrier protein <=> 2-methylbutanoyl-ACP,2-methylbutyryl-ACP + CoA  (cytoplasm)
   Genes: fabD [HMPREF1128_RS09810] or fabD [WP_007526661.1]

4. 12-methyl-tetra-decanoyl-ACP[acyl-carrier-protein] transferase (AIPDCOATA), EC 2.3.1.180
   12-methyl-tetra-decanoyl-ACP + CoA <=> acyl carrier protein + fa4coa,Anteiso-C15:0 CoA Anteisopentadecanoyl-CoA  (cytoplasm)
   Genes: fabD [HMPREF1128_RS09810] or fabD [WP_007526661.1]

5. 2-methylpropionyl-CoA[acyl-carrier-protein] transferase (IBCOATA), EC 2.3.1.180
   acyl carrier protein + isobutyryl-CoA(4-) <=> 2-methylpropionyl-ACP,isobutyryl-ACP + CoA  (cytoplasm)
   Genes: fabD [HMPREF1128_RS09810] or fabD [WP_007526661.1]

6. 14-methyl-pentadecanoyl-ACP[acyl-carrier-protein] transferase (IHDCOATA), EC 2.3.1.180
   14-methyl-pentadecanoyl-ACP + CoA <=> acyl carrier protein + fa6coa,Iso-C16:0 CoA Isohexadecanoyl-CoA  (cytoplasm)
   Genes: fabD [WP_007526661.1] or fabD [HMPREF1128_RS09810]

7. 15-methyl-hexa-decanoyl-ACP[acyl-carrier-protein] transferase (IHPDCOATA), EC 2.3.1.180
   15-methyl-hexa-decanoyl-ACP + CoA <=> acyl carrier protein + fa11coa, Iso-C17:0 CoA Isoheptadecanoyl-CoA  (cytoplasm)
   Genes: fabD [WP_007526661.1] or fabD [HMPREF1128_RS09810]

8. 13-methyl-tetra-decanoyl-ACP[acyl-carrier-protein] transferase (IPDCOATA), EC 2.3.1.180
   13-methyl-tetra-decanoyl-ACP + CoA <=> acyl carrier protein + fa3coa,Iso-C15:0 CoA Isopentadecanoyl-CoA  (cytoplasm)
   Genes: fabD [WP_007526661.1] or fabD [HMPREF1128_RS09810]

9. 12-methyl-tridecanoyl-ACP[acyl-carrier-protein] transferase (ITDCOATA), EC 2.3.1.180
   12-methyl-tridecanoyl-ACP + CoA <=> acyl carrier protein + fa1coa,Iso-C14:0 CoA Isotetradecanoyl-CoA  (cytoplasm)
   Genes: fabD [WP_007526661.1] or fabD [HMPREF1128_RS09810]

10. 3-methylbutanoyl-CoA[acyl-carrier-protein] transferase (IVCOATA), EC 2.3.1.180
   acyl carrier protein + Isovaleryl-CoA <=> 3-methylbutanoyl-ACP,isovaleryl-ACP + CoA  (cytoplasm)
   Genes: fabD [HMPREF1128_RS09810] or fabD [WP_007526661.1]

11. hexadecanoyl-ACP[acyl-carrier-protein] transferase (PMTCOATA), EC 2.3.1.180
   CoA + Palmitoyl-ACP (n-C16:0ACP) <=> acyl carrier protein + Palmitoyl-CoA (n-C16:0CoA)  (cytoplasm)
   Genes: fabD [HMPREF1128_RS09810] or fabD [WP_007526661.1]

12. stearyl-ACP[acyl-carrier-protein] transferase (STCOATA), EC 2.3.1.180
   CoA + Octadecanoyl-ACP (n-C18:0ACP) <=> acyl carrier protein + Stearoyl-CoA (n-C18:0CoA)  (cytoplasm)
   Genes: fabD [HMPREF1128_RS09810] or fabD [WP_007526661.1]

13. tetradecanoyl-ACP[acyl-carrier-protein] transferase (TDCOATA), EC 2.3.1.180
   CoA + Myristoyl-ACP (n-C14:0ACP) <=> acyl carrier protein + Tetradecanoyl-CoA (n-C14:0CoA)  (cytoplasm)
   Genes: fabD [HMPREF1128_RS09810] or fabD [WP_007526661.1]

14. myristoyl-1-acylglycerol-3-phosphate O-acyltransferase (ACOAAGPAT140), EC 2.3.1.51
   1-tetradecanoyl-sn-glycerol 3-phosphate + Tetradecanoyl-CoA (n-C14:0CoA) => CoA + 1,2-ditetradecanoyl-sn-glycerol 3-phosphate  (cytoplasm)
   Genes: HMPREF1128_RS06665 [WP_007525640.1] or HMPREF1128_RS06665 or HMPREF1128_RS00185

15. CDP-diacylglycerol synthetase (n-C14:0) (DASYN140), EC 2.7.7.41
   CTP + H+ + 1,2-ditetradecanoyl-sn-glycerol 3-phosphate => CDP-1,2-ditetradecanoylglycerol + Diphosphate  (cytoplasm)
   Genes: HMPREF1128_RS00350 or HMPREF1128_RS00350 [WP_007523248.1] or HMPREF1128_RS00190 [WP_007523112.1] or HMPREF1128_RS00190

16. Phosphatidylglycerol synthase (n-C14:0) (PGSA140), EC 2.7.8.5
   CDP-1,2-ditetradecanoylglycerol + Glycerol 3-phosphate => CMP + H+ + Phosphatidylglycerophosphate (ditetradecanoyl, n-C14:0)  (cytoplasm)
   Genes: pgsA [WP_007524739.1] or pgsA [HMPREF1128_RS05095] or HMPREF1128_RS07500

17. phosphatidylglycerol phosphate phosphatase (n-C14:0) (PGPP140), EC 3.1.3.27
   H2O + Phosphatidylglycerophosphate (ditetradecanoyl, n-C14:0) => Phosphatidylglycerol (ditetradecanoyl, n-C14:0) + phosphate  (cytoplasm)
   Genes: HMPREF1128_RS05740 [WP_007524484.1] or HMPREF1128_RS05740 or HMPREF1128_RS00370

18. Phosphatidylserine syntase (n-C14:0) (PSSA140), EC 2.7.8.8
   CDP-1,2-ditetradecanoylglycerol + L-serine => CMP + H+ + phosphatidylserine (ditetradecanoyl, n-C14:0)  (cytoplasm)
   Genes: pssA [HMPREF1128_RS09255]

19. Phosphatidylserine decarboxylase (n-C14:0) (PSD140), EC 4.1.1.65
   H+ + phosphatidylserine (ditetradecanoyl, n-C14:0) => CO2 + phosphatidylethanolamine (ditetradecanoyl, n-C14:0)  (cytoplasm)
   Genes: asd [HMPREF1128_RS00030] or asd [WP_007522944.1]

20. stearoyl-1-acylglycerol-3-phosphate O-acyltransferase (ACOAAGPAT180), EC 2.3.1.51
   1-octadecanoyl-sn-glycerol 3-phosphate + Stearoyl-CoA (n-C18:0CoA) => CoA + 1,2-dioctadecanoyl-sn-glycerol 3-phosphate  (cytoplasm)
   Genes: HMPREF1128_RS06665 or HMPREF1128_RS06665 [WP_007525640.1] or HMPREF1128_RS00185

21. CDP-diacylglycerol synthetase (n-C18:0) (DASYN180), EC 2.7.7.41
   CTP + H+ + 1,2-dioctadecanoyl-sn-glycerol 3-phosphate => CDP-1,2-dioctadecanoylglycerol + Diphosphate  (cytoplasm)
   Genes: HMPREF1128_RS00350 or HMPREF1128_RS00350 [WP_007523248.1] or HMPREF1128_RS00190 or HMPREF1128_RS00190 [WP_007523112.1]

22. Phosphatidylglycerol synthase (n-C18:0) (PGSA180), EC 2.7.8.5
   CDP-1,2-dioctadecanoylglycerol + Glycerol 3-phosphate => CMP + H+ + Phosphatidylglycerophosphate (dioctadecanoyl, n-C18:0)  (cytoplasm)
   Genes: HMPREF1128_RS07500 or pgsA [HMPREF1128_RS05095] or pgsA [WP_007524739.1]

23. phosphatidylglycerol phosphate phosphatase (n-C18:0) (PGPP180), EC 3.1.3.27
   H2O + Phosphatidylglycerophosphate (dioctadecanoyl, n-C18:0) => Phosphatidylglycerol (dioctadecanoyl, n-C18:0) + phosphate  (cytoplasm)
   Genes: HMPREF1128_RS05740 or HMPREF1128_RS05740 [WP_007524484.1] or HMPREF1128_RS00370

24. stearoyl-cardiolipin synthase (CLPNS180), EC 2.7.8.-
   2 Phosphatidylglycerol (dioctadecanoyl, n-C18:0) <=> cardiolipin (tetraoctadecanoyl, n-C18:0) + Glycerol  (cytoplasm)

25. anteisoheptadecanoyl-cardiolipin synthase (CLPNSAI17), EC 2.7.8.-
   2 Phosphatidylglycerol (14-methyl-hexadecanoyl, anteiso-C17) <=> cardiolipin (14-methyl-hexadecanoyl, anteiso-C17) + Glycerol  (cytoplasm)

26. isoheptadecanoyl-cardiolipin synthase (CLPNSI17), EC 2.7.8.-
   2 Phosphatidylglycerol (15-methyl-hexadecanoyl, iso-C17) <=> cardiolipin (15-methyl-hexadecanoyl, iso-C17) + Glycerol  (cytoplasm)

27. Phosphatidylserine syntase (n-C18:0) (PSSA180), EC 2.7.8.8
   CDP-1,2-dioctadecanoylglycerol + L-serine => CMP + H+ + phosphatidylserine (dioctadecanoyl, n-C18:0)  (cytoplasm)
   Genes: pssA [HMPREF1128_RS09255]

28. Phosphatidylserine decarboxylase (n-C18:0) (PSD180), EC 4.1.1.65
   H+ + phosphatidylserine (dioctadecanoyl, n-C18:0) => CO2 + phosphatidylethanolamine (dioctadecanoyl, n-C18:0)  (cytoplasm)
   Genes: asd [HMPREF1128_RS00030] or asd [WP_007522944.1]

29. palmitoyl-1-acylglycerol-3-phosphate O-acyltransferase (ACOAAGPAT160), EC 2.3.1.51
   1-hexadecanoyl-sn-glycerol 3-phosphate + Palmitoyl-CoA (n-C16:0CoA) => CoA + 1,2-dihexadecanoyl-sn-glycerol 3-phosphate  (cytoplasm)
   Genes: HMPREF1128_RS06665 or HMPREF1128_RS06665 [WP_007525640.1] or HMPREF1128_RS00185

30. CDP-diacylglycerol synthetase (n-C16:0) (DASYN160), EC 2.7.7.41
   CTP + H+ + 1,2-dihexadecanoyl-sn-glycerol 3-phosphate => CDP-1,2-dihexadecanoylglycerol + Diphosphate  (cytoplasm)
   Genes: HMPREF1128_RS00190 [WP_007523112.1] or HMPREF1128_RS00190 or HMPREF1128_RS00350 or HMPREF1128_RS00350 [WP_007523248.1]

31. Phosphatidylglycerol synthase (n-C16:0) (PGSA160), EC 2.7.8.5
   CDP-1,2-dihexadecanoylglycerol + Glycerol 3-phosphate => CMP + H+ + Phosphatidylglycerophosphate (dihexadecanoyl, n-C16:0)  (cytoplasm)
   Genes: pgsA [WP_007524739.1] or pgsA [HMPREF1128_RS05095] or HMPREF1128_RS07500

32. phosphatidylglycerol phosphate phosphatase (n-C16:0) (PGPP160), EC 3.1.3.27
   H2O + Phosphatidylglycerophosphate (dihexadecanoyl, n-C16:0) => Phosphatidylglycerol (dihexadecanoyl, n-C16:0) + phosphate  (cytoplasm)
   Genes: HMPREF1128_RS05740 or HMPREF1128_RS05740 [WP_007524484.1] or HMPREF1128_RS00370

33. Phosphatidylserine syntase (n-C16:0) (PSSA160), EC 2.7.8.8
   CDP-1,2-dihexadecanoylglycerol + L-serine => CMP + H+ + phosphatidylserine (dihexadecanoyl, n-C16:0)  (cytoplasm)
   Genes: pssA [HMPREF1128_RS09255]

34. Phosphatidylserine decarboxylase (n-C16:0) (PSD160), EC 4.1.1.65
   H+ + phosphatidylserine (dihexadecanoyl, n-C16:0) => CO2 + phosphatidylethanolamine (dihexadecanoyl, n-C16:0)  (cytoplasm)
   Genes: asd [HMPREF1128_RS00030] or asd [WP_007522944.1]

35. isotetradecanoyl-1-acylglycerol-3-phosphate O-acyltransferase (ACOAAGPATI14), EC 2.3.1.51
   1-isotetradecanoyl-sn-glycerol 3-phosphate (12-methyl-tridecanoyl, iso-C14) + fa1coa,Iso-C14:0 CoA Isotetradecanoyl-CoA => CoA + H+ + 1,2-diisotetradecanoyl-sn-glycerol 3-phosphate (12-methyl-tridecanoyl, iso-C14)  (cytoplasm)
   Genes: HMPREF1128_RS00185 or HMPREF1128_RS06665 [WP_007525640.1] or HMPREF1128_RS06665

36. isotetradecanoyl-phosphatidate cytidylyltransferase (DASYNI14), EC 2.7.7.41
   CTP + H+ + 1,2-diisotetradecanoyl-sn-glycerol 3-phosphate (12-methyl-tridecanoyl, iso-C14) => CDP-1,2-diisotetradecanoylglycerol (12-methyl-tridecanoyl, iso-C14) + Diphosphate  (cytoplasm)
   Genes: HMPREF1128_RS00190 [WP_007523112.1] or HMPREF1128_RS00190 or HMPREF1128_RS00350 or HMPREF1128_RS00350 [WP_007523248.1]

37. isotetradecanoyl-CDPdiacylglycerolsn-glycerol-3-phosphate 3-phosphatidyltransferase (PGSAI14), EC 2.7.8.5
   CDP-1,2-diisotetradecanoylglycerol (12-methyl-tridecanoyl, iso-C14) + Glycerol 3-phosphate => CMP + H+ + Phosphatidylglycerophosphate (12-methyltridecanoyl, iso-C14)  (cytoplasm)
   Genes: pgsA [WP_007524739.1] or pgsA [HMPREF1128_RS05095] or HMPREF1128_RS07500

38. isotetradecanoyl-Phosphatidylglycerophosphate phosphohydrolase (PGPPI14), EC 3.1.3.27
   H2O + Phosphatidylglycerophosphate (12-methyltridecanoyl, iso-C14) => Phosphatidylglycerol (12-methyltridecanoyl, iso-C14) + phosphate  (cytoplasm)
   Genes: HMPREF1128_RS05740 [WP_007524484.1] or HMPREF1128_RS05740 or HMPREF1128_RS00370

39. isotetradecanoyl-CDPdiacylglycerol-serine O-phosphatidyltransferase (PSSAI14), EC 2.7.8.8
   CDP-1,2-diisotetradecanoylglycerol (12-methyl-tridecanoyl, iso-C14) + L-serine => CMP + H+ + Phosphatidylserine (12-methyl-tridecanoyl, iso-C14)  (cytoplasm)
   Genes: pssA [HMPREF1128_RS09255]

40. isotetradecanoyl-phosphatidylserine decarboxylase (PSDI14), EC 4.1.1.65
   H+ + Phosphatidylserine (12-methyl-tridecanoyl, iso-C14) => CO2 + Phosphatidylethanolamine (12-methyl-tridecanoyl, iso-C14)  (cytoplasm)
   Genes: asd [HMPREF1128_RS00030] or asd [WP_007522944.1]

41. isotetradecanoyl-glycerol-3-phosphate O-acyltransferase (G3PATI14), EC 2.3.1.15
   Glycerol 3-phosphate + H+ + fa1coa,Iso-C14:0 CoA Isotetradecanoyl-CoA => 1-isotetradecanoyl-sn-glycerol 3-phosphate (12-methyl-tridecanoyl, iso-C14) + CoA  (cytoplasm)
   Genes: plsY [WP_007527045.1] or plsB [HMPREF1128_RS05615] or (plsX [HMPREF1128_RS09550] and plsY [HMPREF1128_RS10055])

42. isopentadecanoyl-1-acylglycerol-3-phosphate O-acyltransferase (ACOAAGPATI15), EC 2.3.1.51
   1-isopentadecanoyl-sn-glycerol 3-phosphate (13-methyl-tetradecanoyl, iso-C15) + fa3coa,Iso-C15:0 CoA Isopentadecanoyl-CoA => CoA + H+ + 1,2-diisopentadecanoyl-sn-glycerol 3-phosphate (13-methyl-tetradecanoyl, iso-C15)  (cytoplasm)
   Genes: HMPREF1128_RS06665 or HMPREF1128_RS06665 [WP_007525640.1] or HMPREF1128_RS00185

43. isopentadecanoyl-phosphatidate cytidylyltransferase (DASYNI15), EC 2.7.7.41
   CTP + H+ + 1,2-diisopentadecanoyl-sn-glycerol 3-phosphate (13-methyl-tetradecanoyl, iso-C15) => CDP-1,2-diisopentadecanoylglycerol (13-methyl-tetradecanoyl, iso-C15) + Diphosphate  (cytoplasm)
   Genes: HMPREF1128_RS00350 [WP_007523248.1] or HMPREF1128_RS00350 or HMPREF1128_RS00190 [WP_007523112.1] or HMPREF1128_RS00190

44. isopentadecanoyl-CDPdiacylglycerolsn-glycerol-3-phosphate 3-phosphatidyltransferase (PGSAI15), EC 2.7.8.5
   CDP-1,2-diisopentadecanoylglycerol (13-methyl-tetradecanoyl, iso-C15) + Glycerol 3-phosphate => CMP + H+ + Phosphatidylglycerophosphate (13-methyltetradecanoyl, iso-C15)  (cytoplasm)
   Genes: HMPREF1128_RS07500 or pgsA [HMPREF1128_RS05095] or pgsA [WP_007524739.1]

45. isopentadecanoyl-Phosphatidylglycerophosphate phosphohydrolase (PGPPI15), EC 3.1.3.27
   H2O + Phosphatidylglycerophosphate (13-methyltetradecanoyl, iso-C15) => Phosphatidylglycerol (13-methyltetradecanoyl, iso-C15) + phosphate  (cytoplasm)
   Genes: HMPREF1128_RS05740 or HMPREF1128_RS05740 [WP_007524484.1] or HMPREF1128_RS00370

46. isopentadecanoyl-CDPdiacylglycerol-serine O-phosphatidyltransferase (PSSAI15), EC 2.7.8.8
   CDP-1,2-diisopentadecanoylglycerol (13-methyl-tetradecanoyl, iso-C15) + L-serine => CMP + H+ + Phosphatidylserine (13-methyl-tetradecanoyl, iso-C15)  (cytoplasm)
   Genes: pssA [HMPREF1128_RS09255]

47. isopentadecanoyl-phosphatidylserine decarboxylase (PSDI15), EC 4.1.1.65
   H+ + Phosphatidylserine (13-methyl-tetradecanoyl, iso-C15) => CO2 + Phosphatidylethanolamine (13-methyl-tetradecanoyl, iso-C15)  (cytoplasm)
   Genes: asd [WP_007522944.1] or asd [HMPREF1128_RS00030]

48. isopentadecanoyl-glycerol-3-phosphate O-acyltransferase (G3PATI15), EC 2.3.1.15
   Glycerol 3-phosphate + H+ + fa3coa,Iso-C15:0 CoA Isopentadecanoyl-CoA => 1-isopentadecanoyl-sn-glycerol 3-phosphate (13-methyl-tetradecanoyl, iso-C15) + CoA  (cytoplasm)
   Genes: plsY [WP_007527045.1] or plsB [HMPREF1128_RS05615] or (plsY [HMPREF1128_RS10055] and plsX [HMPREF1128_RS09550])

49. isoheptadecanoyl-1-acylglycerol-3-phosphate O-acyltransferase (ACOAAGPATI17), EC 2.3.1.51
   1-isoheptadecanoyl-sn-glycerol 3-phosphate (15-methyl-hexadecanoyl, iso-C17) + fa11coa, Iso-C17:0 CoA Isoheptadecanoyl-CoA => CoA + 1,2-diisoheptadecanoyl-sn-glycerol 3-phosphate (15-methyl-hexadecanoyl, iso-C17)  (cytoplasm)
   Genes: HMPREF1128_RS00185 or HMPREF1128_RS06665 or HMPREF1128_RS06665 [WP_007525640.1]

50. isoheptadecanoyl-phosphatidate cytidylyltransferase (DASYNI17), EC 2.7.7.41
   CTP + H+ + 1,2-diisoheptadecanoyl-sn-glycerol 3-phosphate (15-methyl-hexadecanoyl, iso-C17) => CDP-1,2-diisoheptadecanoylglycerol (15-methyl-hexadecanoyl, iso-C17) + Diphosphate  (cytoplasm)
   Genes: HMPREF1128_RS00190 or HMPREF1128_RS00190 [WP_007523112.1] or HMPREF1128_RS00350 or HMPREF1128_RS00350 [WP_007523248.1]

51. isoheptadecanoyl-CDPdiacylglycerolsn-glycerol-3-phosphate 3-phosphatidyltransferase (PGSAI17), EC 2.7.8.5
   CDP-1,2-diisoheptadecanoylglycerol (15-methyl-hexadecanoyl, iso-C17) + Glycerol 3-phosphate => CMP + H+ + Phosphatidylglycerophosphate (15-methyl-hexadecanoyl, iso-C17)  (cytoplasm)
   Genes: pgsA [WP_007524739.1] or pgsA [HMPREF1128_RS05095] or HMPREF1128_RS07500

52. isoheptadecanoyl-Phosphatidylglycerophosphate phosphohydrolase (PGPPI17), EC 3.1.3.27
   H2O + Phosphatidylglycerophosphate (15-methyl-hexadecanoyl, iso-C17) => Phosphatidylglycerol (15-methyl-hexadecanoyl, iso-C17) + phosphate  (cytoplasm)
   Genes: HMPREF1128_RS05740 or HMPREF1128_RS05740 [WP_007524484.1] or HMPREF1128_RS00370

53. isoheptadecanoyl-CDPdiacylglycerol-serine O-phosphatidyltransferase (PSSAI17), EC 2.7.8.8
   CDP-1,2-diisoheptadecanoylglycerol (15-methyl-hexadecanoyl, iso-C17) + L-serine => CMP + H+ + Phosphatidylserine (15-methyl-hexadecanoyl, iso-C17)  (cytoplasm)
   Genes: pssA [HMPREF1128_RS09255]

54. isoheptadecanoyl-phosphatidylserine decarboxylase (PSDI17), EC 4.1.1.65
   H+ + Phosphatidylserine (15-methyl-hexadecanoyl, iso-C17) => CO2 + Phosphatidylethanolamine (15-methyl-hexadecanoyl, iso-C17)  (cytoplasm)
   Genes: asd [HMPREF1128_RS00030] or asd [WP_007522944.1]

55. isoheptadecanoyl-glycerol-3-phosphate O-acyltransferase (G3PATI17), EC 2.3.1.15
   Glycerol 3-phosphate + fa11coa, Iso-C17:0 CoA Isoheptadecanoyl-CoA => 1-isoheptadecanoyl-sn-glycerol 3-phosphate (15-methyl-hexadecanoyl, iso-C17) + CoA  (cytoplasm)
   Genes: plsB [HMPREF1128_RS05615] or plsY [WP_007527045.1] or (plsX [HMPREF1128_RS09550] and plsY [HMPREF1128_RS10055])

56. isohexadecanoyl-1-acylglycerol-3-phosphate O-acyltransferase (ACOAAGPATI16), EC 2.3.1.51
   1-isohexadecanoyl-sn-glycerol 3-phosphate (14-methyl-pentadecanoyl, iso-C16) + fa6coa,Iso-C16:0 CoA Isohexadecanoyl-CoA => CoA + H+ + 1,2-diisohexadecanoyl-sn-glycerol 3-phosphate (14-methyl-pentadecanoyl, iso-C16)  (cytoplasm)
   Genes: HMPREF1128_RS06665 [WP_007525640.1] or HMPREF1128_RS06665 or HMPREF1128_RS00185

57. isohexadecanoyl-phosphatidate cytidylyltransferase (DASYNI16), EC 2.7.7.41
   CTP + H+ + 1,2-diisohexadecanoyl-sn-glycerol 3-phosphate (14-methyl-pentadecanoyl, iso-C16) => CDP-1,2-diisohexadecanoylglycerol (14-methyl-pentadecanoyl, iso-C16) + Diphosphate  (cytoplasm)
   Genes: HMPREF1128_RS00190 [WP_007523112.1] or HMPREF1128_RS00190 or HMPREF1128_RS00350 [WP_007523248.1] or HMPREF1128_RS00350

58. isohexadecanoyl-CDPdiacylglycerolsn-glycerol-3-phosphate 3-phosphatidyltransferase (PGSAI16), EC 2.7.8.5
   CDP-1,2-diisohexadecanoylglycerol (14-methyl-pentadecanoyl, iso-C16) + Glycerol 3-phosphate => CMP + H+ + Phosphatidylglycerophosphate (14-methylpentadecanoyl, iso-C16)  (cytoplasm)
   Genes: pgsA [WP_007524739.1] or pgsA [HMPREF1128_RS05095] or HMPREF1128_RS07500

59. isohexadecanoyl-Phosphatidylglycerophosphate phosphohydrolase (PGPPI16), EC 3.1.3.27
   H2O + Phosphatidylglycerophosphate (14-methylpentadecanoyl, iso-C16) => Phosphatidylglycerol (14-methylpentadecanoyl, iso-C16) + phosphate  (cytoplasm)
   Genes: HMPREF1128_RS05740 or HMPREF1128_RS05740 [WP_007524484.1] or HMPREF1128_RS00370

60. isohexadecanoyl-CDPdiacylglycerol-serine O-phosphatidyltransferase (PSSAI16), EC 2.7.8.8
   CDP-1,2-diisohexadecanoylglycerol (14-methyl-pentadecanoyl, iso-C16) + L-serine => CMP + H+ + Phosphatidylserine (14-methyl-pentadecanoyl, iso-C16)  (cytoplasm)
   Genes: pssA [HMPREF1128_RS09255]

61. isohexadecanoyl-phosphatidylserine decarboxylase (PSDI16), EC 4.1.1.65
   H+ + Phosphatidylserine (14-methyl-pentadecanoyl, iso-C16) => CO2 + Phosphatidylethanolamine (14-methyl-pentadecanoyl, iso-C16)  (cytoplasm)
   Genes: asd [WP_007522944.1] or asd [HMPREF1128_RS00030]

62. isohexadecanoyl-glycerol-3-phosphate O-acyltransferase (G3PATI16), EC 2.3.1.15
   Glycerol 3-phosphate + H+ + fa6coa,Iso-C16:0 CoA Isohexadecanoyl-CoA => 1-isohexadecanoyl-sn-glycerol 3-phosphate (14-methyl-pentadecanoyl, iso-C16) + CoA  (cytoplasm)
   Genes: plsB [HMPREF1128_RS05615] or plsY [WP_007527045.1] or (plsX [HMPREF1128_RS09550] and plsY [HMPREF1128_RS10055])

63. anteisopentadecanoyl-1-acylglycerol-3-phosphate O-acyltransferase (ACOAAGPATAI15), EC 2.3.1.51
   1-anteisopentadecanoyl-sn-glycerol 3-phosphate (12-methyl-tetradecanoyl, anteiso-C15) + fa4coa,Anteiso-C15:0 CoA Anteisopentadecanoyl-CoA => CoA + H+ + 1,2-dianteisopentadecanoyl-sn-glycerol 3-phosphate (12-methyl-tetradecanoyl, anteiso-C15)  (cytoplasm)
   Genes: HMPREF1128_RS00185 or HMPREF1128_RS06665 or HMPREF1128_RS06665 [WP_007525640.1]

64. anteisopentadecanoyl-phosphatidate cytidylyltransferase (DASYNAI15), EC 2.7.7.41
   CTP + H+ + 1,2-dianteisopentadecanoyl-sn-glycerol 3-phosphate (12-methyl-tetradecanoyl, anteiso-C15) => CDP-1,2-dianteisopentadecanoylglycerol (12-methyl-tetradecanoyl, anteiso-C15) + Diphosphate  (cytoplasm)
   Genes: HMPREF1128_RS00190 or HMPREF1128_RS00190 [WP_007523112.1] or HMPREF1128_RS00350 [WP_007523248.1] or HMPREF1128_RS00350

65. anteisopentadecanoyl-CDPdiacylglycerolsn-glycerol-3-phosphate 3-phosphatidyltransferase (PGSAAI15), EC 2.7.8.5
   CDP-1,2-dianteisopentadecanoylglycerol (12-methyl-tetradecanoyl, anteiso-C15) + Glycerol 3-phosphate => CMP + H+ + Phosphatidylglycerophosphate (12-methyl-tetradecanoyl, anteiso-C15)  (cytoplasm)
   Genes: pgsA [WP_007524739.1] or pgsA [HMPREF1128_RS05095] or HMPREF1128_RS07500

66. anteisopentadecanoyl-Phosphatidylglycerophosphate phosphohydrolase (PGPPAI15), EC 3.1.3.27
   H2O + Phosphatidylglycerophosphate (12-methyl-tetradecanoyl, anteiso-C15) => Phosphatidylglycerol (12-methyl-tetradecanoyl, anteiso-C15) + phosphate  (cytoplasm)
   Genes: HMPREF1128_RS05740 [WP_007524484.1] or HMPREF1128_RS05740 or HMPREF1128_RS00370

67. anteisopentadecanoyl-CDPdiacylglycerol-serine O-phosphatidyltransferase (PSSAAI15), EC 2.7.8.8
   CDP-1,2-dianteisopentadecanoylglycerol (12-methyl-tetradecanoyl, anteiso-C15) + L-serine => CMP + H+ + Phosphatidylserine (12-methyl-tetradecanoyl, anteiso-C15)  (cytoplasm)
   Genes: pssA [HMPREF1128_RS09255]